CTP biosynthesis via de novo pathway in Orchesella cincta

Class: Pyrimidine metabolism. Proteins placed by automatic annotation (unreviewed entries).

Sub-pathway: CTP from UDP
Step 2 of 2: CTP synthase (glutamine hydrolyzing) (EC 6.3.4.2). Genes: Ocin01_04624 (A0A1D2N9W8)
  UTP + L-glutamine + ATP + H2O = CTP + L-glutamate + ADP + phosphate + 2 H(+) [RHEA:26426]
